Organism: Dictyobacter kobayashii. Proteins placed by automatic annotation (unreviewed entries).

Member: trehalose-phosphatase (EC 3.1.3.12). Genes: KDK_30530 (A0A402AJK2)
  alpha,alpha-trehalose 6-phosphate + H2O = alpha,alpha-trehalose + phosphate [RHEA:23420]

Pathway: trehalose biosynthesis (glycan biosynthesis) in Dictyobacter kobayashii.
